Menaquinone biosynthesis in Streptomyces lunaelactis

Class: Quinol/quinone metabolism. Proteins placed by automatic annotation (unreviewed entries).

Sub-pathway: menaquinol from 1,4-dihydroxy-2-naphthoate
Step 2 of 2: demethylmenaquinone methyltransferase (EC 2.1.1.163). Genes: menG (SLUN_23285, A0A2R4T6D9)
  a 2-demethylmenaquinol + S-adenosyl-L-methionine = a menaquinol + S-adenosyl-L-homocysteine + H(+) [RHEA:42640]

Not placed at a step:
Member: futalosine hydrolase (EC 3.2.2.26). Genes: mqnB (SLUN_17775, A0A2R4T3S5)
  futalosine + H2O = dehypoxanthine futalosine + hypoxanthine [RHEA:25904]
Member: aminodeoxyfutalosine synthase (EC 2.5.1.120). Genes: mqnE (SLUN_23200, A0A2R4TEP3)
  3-[(1-carboxyvinyl)-oxy]benzoate + S-adenosyl-L-methionine + H2O = 6-amino-6-deoxyfutalosine + hydrogencarbonate + L-methionine + H(+) [RHEA:33075]
Member: cyclic dehypoxanthinyl futalosine synthase (EC 1.21.98.1). Genes: mqnC (SLUN_23270, A0A2R4T6D8)
  dehypoxanthine futalosine + S-adenosyl-L-methionine = cyclic dehypoxanthinylfutalosinate + 5'-deoxyadenosine + L-methionine + H(+) [RHEA:33083]
Member: 5,8-dihydroxy-2-naphthoate synthase (EC 4.1.99.29). Genes: mqnD (SLUN_17780, A0A2R4TEI7)
  cyclic dehypoxanthinylfutalosinate = 1,4-dihydroxy-6-naphthoate + dihydroxyacetone [RHEA:33087]
Member: chorismate dehydratase (EC 4.2.1.151). Genes: mqnA (SLUN_23255, A0A2R4T6E6)
  chorismate = 3-[(1-carboxyvinyl)-oxy]benzoate + H2O [RHEA:40051]
